MapMan bin: RNA processing > pre-mRNA splicing > U6-associated LSm accessory ribonucleoprotein complex > component LSm1
Species: Panicum hallii
Database: MapMan bin assignment (PLAZA 5.0)
Identifier: 16.2.3.1
Parent bin: RNA processing > pre-mRNA splicing > U6-associated LSm accessory ribonucleoprotein complex

Genes assigned to this bin (1):
- Pahal.7G165400
